Organism: Haladaptatus halobius PSR5, genome GCF_020618475.1 (Euryarchaeota); 10 of 16 orthologous groups of one pathway present.

- RpoA, DNA-directed RNA polymerase, alpha subunit/40 kD subunit (COG0202): LIW51_RS04875 (WP_227376097.1, 248 aa)
- RpoB, DNA-directed RNA polymerase, beta subunit/140 kD subunit (COG0085): LIW51_RS01725 (WP_227375534.1, 518 aa), LIW51_RS01730 (WP_227375535.1, 608 aa)
- RpoC, DNA-directed RNA polymerase, beta' subunit/160 kD subunit (COG0086): LIW51_RS01735 (WP_227375536.1, 976 aa), LIW51_RS01740 (WP_227375537.1, 393 aa)
- RpoF, DNA-directed RNA polymerase, subunit F (COG1460): LIW51_RS07095 (WP_227376502.1, 118 aa), LIW51_RS30420 (WP_227379790.1, 117 aa)
- RpoZ, DNA-directed RNA polymerase, subunit K/omega (COG1758): LIW51_RS04905 (WP_227376102.1, 61 aa)
- RPB5, DNA-directed RNA polymerase, subunit H, RpoH/RPB5 (COG2012): LIW51_RS01720 (WP_227375533.1, 75 aa)
- RPB7, DNA-directed RNA polymerase, subunit E'/Rpb7 (COG1095): LIW51_RS13945 (WP_227374713.1, 190 aa)
- RPB9, DNA-directed RNA polymerase, subunit M/Transcription elongation factor TFIIS (COG1594): LIW51_RS02465 (WP_227375667.1, 103 aa), LIW51_RS11870 (WP_227374336.1, 109 aa)
- RPB11, DNA-directed RNA polymerase, subunit L/RPAC2 (COG1761): LIW51_RS04440 (WP_227376015.1, 94 aa)
- RPC10, DNA-directed RNA polymerase, subunit RPC12/RpoP, contains C4-type Zn-finger (COG1996): LIW51_RS01115 (WP_227375424.1, 44 aa), LIW51_RS15475 (WP_227374991.1, 1354 aa)
Not found in this genome: RpoD (COG0568), RpoE (COG1595), RpoE (COG3343), RpoEps (COG5503), RpoN (COG1508), FliA (COG1191)

Pathway or system: RNA polymerase.
